Organism: Paraburkholderia caballeronis. Proteins placed by automatic annotation (unreviewed entries).

Member: apolipoprotein N-acyltransferase (EC 2.3.1.269). Genes: lnt (SAMN05192542_107184, A0A1H7PXN9)
  N-terminal S-1,2-diacyl-sn-glyceryl-L-cysteinyl-[lipoprotein] + a glycerophospholipid = N-acyl-S-1,2-diacyl-sn-glyceryl-L-cysteinyl-[lipoprotein] + a 2-acyl-sn-glycero-3-phospholipid + H(+) [RHEA:48228]

Pathway: lipoprotein biosynthesis (N-acyl transfer) (protein modification) in Paraburkholderia caballeronis.
